Organism: Kitasatospora viridis. Proteins placed by automatic annotation (unreviewed entries).

Sub-pathway: 2-amino-4-hydroxy-6-hydroxymethyl-7,8-dihydropteridine diphosphate from 7,8-dihydroneopterin triphosphate
Step 3 of 4: dihydroneopterin aldolase (EC 4.1.2.25). Genes: FHX73_112270 (A0A561UGI2)
  7,8-dihydroneopterin = 6-hydroxymethyl-7,8-dihydropterin + glycolaldehyde [RHEA:10540]
Step 4 of 4: 2-amino-4-hydroxy-6-hydroxymethyldihydropteridine diphosphokinase (EC 2.7.6.3). Genes: FHX73_112269 (A0A561UGI0)
  6-hydroxymethyl-7,8-dihydropterin + ATP = (7,8-dihydropterin-6-yl)methyl diphosphate + AMP + H(+) [RHEA:11412]

Sub-pathway: 7,8-dihydrofolate from 2-amino-4-hydroxy-6-hydroxymethyl-7,8-dihydropteridine diphosphate and 4-aminobenzoate
Step 1 of 2: dihydropteroate synthase (EC 2.5.1.15). Genes: FHX73_13275 (A0A561TSZ7), FHX73_112272 (A0A561UGH4)
  (7,8-dihydropterin-6-yl)methyl diphosphate + 4-aminobenzoate = 7,8-dihydropteroate + diphosphate [RHEA:19949]

Not placed at a step:
Other members. Genes: FHX73_111886 (A0A561UFE3)

Pathway: tetrahydrofolate biosynthesis (cofactor biosynthesis) in Kitasatospora viridis.
